FMN biosynthesis in Photobacterium marinum

Class: Cofactor biosynthesis. Proteins placed by automatic annotation (unreviewed entries).

Sub-pathway: FMN from riboflavin (ATP route)
Step 1 of 1: riboflavin kinase (EC 2.7.1.26); FAD synthase (EC 2.7.7.2). Genes: C942_00374 (L8JD30)
  riboflavin + ATP = FMN + ADP + H(+) [RHEA:14357]
  FMN + ATP + H(+) = FAD + diphosphate [RHEA:17237]
